FMN biosynthesis in Martelella mediterranea

Class: Cofactor biosynthesis. Proteins placed by automatic annotation (unreviewed entries).

Sub-pathway: FMN from riboflavin (ATP route)
Step 1 of 1: riboflavin kinase (EC 2.7.1.26); FAD synthase (EC 2.7.7.2). Genes: EDC90_101671 (A0A4R3NQN0)
  riboflavin + ATP = FMN + ADP + H(+) [RHEA:14357]
  FMN + ATP + H(+) = FAD + diphosphate [RHEA:17237]
